Organism: Mus musculus (translated from human by orthology)
Evidence: text mining, prediction, high-throughput screens or automatic expansion of pathway diagrams; not curated as such by hand

Text-mined or predicted regulation:
Transcription factors without a cited paper, each regulates transcription of [this gene product]: Egr1 [PAZAR, DoRothEA confidence D]; Nr3c1 [ENCODE-proximal]

Target: Rnf151
Identifier: Q9CQ29
Protein name: RING finger protein 151